Arginine and proline metabolism in Clostridium boliviensis ERR171272
Subsystem of AGORA2 Clostridium boliviensis ERR171272, a genome-scale metabolic model of Clostridium boliviensis ERR171272, version 2.01. It holds 17 reactions and 34 genes.

- 5-Deoxyadenosine + H2O → 5-deoxyribose + Adenine in the cytosol. 5-deoxyadenosine nuclosidase, no gene assigned.
- N(2)-acetyl-L-ornithine + 2-Oxoglutarate ⇌ 2-acetamido-5-oxopentanoate + L-glutamate in the cytosol. acetylornithine transaminase (EC 2.6.1.11), encoded by ERR171272.contigs.RAST.CDS.1951. MetaNetX MNXR30610.
- ATP + L-glutamate → ADP + L-Glutamate 5-phosphate in the cytosol. glutamate 5-kinase (EC 2.7.2.11), encoded by ERR171272.contigs.RAST.CDS.5860 or ERR171272.contigs.RAST.CDS.6133. MetaNetX MNXR32778.
- L-Glutamate 5-phosphate + H+ + NADPH ⇌ L-Glutamate 5-semialdehyde + NADP+ + phosphate in the cytosol. Glutamate-5-semialdehyde dehydrogenase, reversible (EC 1.2.1.41), encoded by ERR171272.contigs.RAST.CDS.5857. MetaNetX MNXR2454.
- N(2)-acetyl-L-ornithine + L-glutamate ⇌ N-acetyl-L-glutamate(2-) + Ornithine in the cytosol. ornithine transacetylase (EC 2.3.1.35), encoded by ERR171272.contigs.RAST.CDS.1953. MetaNetX MNXR32051.
- N-acetyl-L-glutamate(2-) + ATP → N-acetyl-L-gamma-glutamyl phosphate(3-) + ADP in the cytosol. acetylglutamate kinase (EC 2.7.2.8), encoded by ERR171272.contigs.RAST.CDS.1952. MetaNetX MNXR382.
- L-arginine + H+ → agmatinium(2+) + CO2 in the cytosol. arginine decarboxylase (EC 4.1.1.19), encoded by ERR171272.contigs.RAST.CDS.4983 or ERR171272.contigs.RAST.CDS.788. MetaNetX MNXR778.
- agmatinium(2+) + H2O → N-Carbamoylputrescine + Ammonium in the cytosol. Agmantine deiminase (EC 3.5.3.12), encoded by ERR171272.contigs.RAST.CDS.2178 or ERR171272.contigs.RAST.CDS.792. MetaNetX MNXR81576.
- ATP + CO2 + Ammonium → ADP + Carbamoyl phosphate + 2 H+ in the cytosol. Carbamate kinase, encoded by ERR171272.contigs.RAST.CDS.2181 or ERR171272.contigs.RAST.CDS.4216 or ERR171272.contigs.RAST.CDS.3781.
- 2-Oxoglutarate + erythro-4-hydroxy-L-glutamate(1-) → 4-hydroxy-2-oxoglutarate(2-) + L-glutamate in the cytosol. L-Erythro-4-Hydroxyglutamate:2-Oxoglutarate Aminotransferase (EC 2.6.1.1), encoded by ERR171272.contigs.RAST.CDS.2372 or ERR171272.contigs.RAST.CDS.4147 or ERR171272.contigs.RAST.CDS.4633 or ERR171272.contigs.RAST.CDS.4643 or ERR171272.contigs.RAST.CDS.1123 or ERR171272.contigs.RAST.CDS.4106 or ERR171272.contigs.RAST.CDS.3622 or ERR171272.contigs.RAST.CDS.3145 or ERR171272.contigs.RAST.CDS.4640. MetaNetX MNXR33771.
- 4-hydroxy-2-oxoglutarate(2-) ⇌ glyoxylate + Pyruvate in the cytosol. 2-dehydro-3-deoxy-phosphogluconate aldolase (EC 4.1.2.14), encoded by (ERR171272.contigs.RAST.CDS.2620 or ERR171272.contigs.RAST.CDS.188) and (ERR171272.contigs.RAST.CDS.188 or ERR171272.contigs.RAST.CDS.2620). MetaNetX MNXR1487.
- 5-Methylthioadenosine + H2O → 5-Methylthio-D-ribose + Adenine in the cytosol. methylthioadenosine nucleosidase (EC 3.2.2.16), encoded by ERR171272.contigs.RAST.CDS.5018 and ERR171272.contigs.RAST.CDS.5018. MetaNetX MNXR3638.
- 5-Methylthio-D-ribose + ATP → 5-Methylthio-5-deoxy-D-ribose 1-phosphate + ADP + H+ in the cytosol. 5-methylthioribose kinase (EC 2.7.1.100), encoded by ERR171272.contigs.RAST.CDS.1360. MetaNetX MNXR3651.
- 5-Methylthio-5-deoxy-D-ribose 1-phosphate ⇌ 5-Methylthio-5-deoxy-D-ribulose 1-phosphate in the cytosol. 5-Methylthioribose-1-Phosphate Isomerase (EC 5.3.1.23), encoded by ERR171272.contigs.RAST.CDS.1361 or ERR171272.contigs.RAST.CDS.124. Rhea 19992; KEGG R04420; MetaNetX MNXR101759.
- NADP+ + L-proline ⇌ 1-Pyrroline-5-carboxylate + 2 H+ + NADPH in the cytosol. L-ProlineNADP+ 5-oxidoreductase (EC 1.5.1.2), encoded by ERR171272.contigs.RAST.CDS.713. MetaNetX MNXR7299.
- NAD+ + L-proline → 1-Pyrroline-5-carboxylate + 2 H+ + NADH in the cytosol. L-ProlineNAD+ 5-Oxidoreductase (EC 1.5.1.2, 1.5.99.8), encoded by ERR171272.contigs.RAST.CDS.713. Rhea 14108; KEGG R01248; MetaNetX MNXR102303.
- L-proline ⇌ D-proline in the cytosol. proline racemase (EC 5.1.1.4), encoded by ERR171272.contigs.RAST.CDS.49 or ERR171272.contigs.RAST.CDS.6 or ERR171272.contigs.RAST.CDS.2209 or ERR171272.contigs.RAST.CDS.4 or ERR171272.contigs.RAST.CDS.8. MetaNetX MNXR5681.